Organism: Beta vulgaris subsp. vulgaris
Source: MapMan bin assignment (MapMan store resource 534)

Genes assigned to this bin (4):
bv1_002100_xpwe, bv3_050360_rawz, bv3_060140_qndu, bv7_173140_eexc

MapMan bin: Solute transport > carrier-mediated transport > CDF superfamily > CDF family > zinc cation transporter (Zn-CDF)
Identifier: 24.2.9.2.3
Parent bin: Solute transport > carrier-mediated transport > CDF superfamily > CDF family
